MapMan bin: Cellular respiration > glycolysis > cytosolic glycolysis > glyceraldehyde 3-phosphate dehydrogenase activities > NAD-dependent glyceraldehyde 3-phosphate dehydrogenase
Species: Spirodela polyrhiza
Database: MapMan bin assignment (MapMan store resource 545)
Identifier: 2.1.1.4.1
Parent bin: Cellular respiration > glycolysis > cytosolic glycolysis > glyceraldehyde 3-phosphate dehydrogenase activities

Genes assigned to this bin (2):
- spipo0g0086000
- spipo7g0066600
